Pathway: Tryptophan metabolism - Aeromicrobium yanjiei
KEGG pathway aef00380
Organism: Aeromicrobium yanjiei (Prokaryotes > Bacteria > Actinomycetota > Aeromicrobium)
The steps and any description are KEGG's general ones. This genome's genes are matched to them by orthology.
Class: Metabolism > Amino acid metabolism

[Reactions]
* L-Tryptophan => L-Formylkynurenine. L-Tryptophan + Oxygen <=> L-Formylkynurenine (R00678, EC 1.13.11.11). Catalysed by tryptophan 2,3-dioxygenase: kynA (GEV26_14425).
* 3-Hydroxy-L-kynurenine => 3-Hydroxyanthranilate. 3-Hydroxy-L-kynurenine + H2O <=> 3-Hydroxyanthranilate + L-Alanine (R02668, EC 3.7.1.3). Catalysed by kynureninase: kynU (GEV26_11415).
* 3-Hydroxyanthranilate => Cinnavalininate. 2 3-Hydroxyanthranilate + 4 Oxygen <=> Cinnavalininate + 2 Superoxide + 2 Hydrogen peroxide + 2 H+ (R02670, EC 1.11.1.21, 1.11.1.6). Catalysed by catalase: GEV26_15295; catalase-peroxidase: katG (GEV26_04310).
* Indole-3-acetaldehyde => Indole-3-acetate. Indole-3-acetaldehyde + NAD+ + H2O <=> Indole-3-acetate + NADH + H+ (R02678, EC 1.2.1.3). Catalysed by aldehyde dehydrogenase (NAD+): GEV26_09685.
* (Indol-3-yl)acetamide => Indole-3-acetate. (Indol-3-yl)acetamide + H2O <=> Indole-3-acetate + Ammonia (R03096, EC 3.5.1.4). Catalysed by amidase: GEV26_06000, GEV26_13905, GEV26_13930, GEV26_16730.
* L-Formylkynurenine => Formylanthranilate. L-Formylkynurenine + H2O <=> Formylanthranilate + L-Alanine (R03936, EC 3.7.1.3). Catalysed by kynureninase: kynU.
* L-Kynurenine => Anthranilate. L-Kynurenine + H2O <=> Anthranilate + L-Alanine (R00987, EC 3.7.1.3). Catalysed by kynureninase: kynU.
* 2-Oxoadipate => Glutaryl-CoA. 2-Oxoadipate + CoA + NAD+ <=> Glutaryl-CoA + CO2 + NADH + H+ (R01933, EC 1.2.1.-). Catalysed by dihydrolipoyl dehydrogenase: lpdA (GEV26_06620).
* Glutaryl-CoA => Crotonoyl-CoA. Glutaryl-CoA + Electron-transferring flavoprotein <=> Crotonoyl-CoA + Reduced electron-transferring flavoprotein + CO2 (R02488, EC 1.3.8.6). Catalysed by glutaryl-CoA dehydrogenase: GEV26_09005.
* Crotonoyl-CoA => (S)-3-Hydroxybutanoyl-CoA. (S)-3-Hydroxybutanoyl-CoA <=> Crotonoyl-CoA + H2O (R03026, EC 4.2.1.17). Catalysed by enoyl-CoA hydratase: GEV26_02535, GEV26_04320, GEV26_12355; 3-hydroxyacyl-CoA dehydrogenase / enoyl-CoA hydratase / 3-hydroxybutyryl-CoA epimerase: GEV26_17445.
* (S)-3-Hydroxybutanoyl-CoA => Acetoacetyl-CoA. (S)-3-Hydroxybutanoyl-CoA + NAD+ <=> Acetoacetyl-CoA + NADH + H+ (R01975, EC 1.1.1.35). Catalysed by 3-hydroxyacyl-CoA dehydrogenase / enoyl-CoA hydratase / 3-hydroxybutyryl-CoA epimerase: GEV26_17445.
* Acetoacetyl-CoA => Acetyl-CoA. 2 Acetyl-CoA <=> CoA + Acetoacetyl-CoA (R00238, EC 2.3.1.9). Catalysed by acetyl-CoA C-acetyltransferase: GEV26_00895, GEV26_04990, GEV26_07775, GEV26_09320, GEV26_09620, GEV26_12395, GEV26_13450, GEV26_17450.
* 5-Hydroxyindoleacetaldehyde => 5-Hydroxyindoleacetate. 5-Hydroxyindoleacetaldehyde + NAD+ + H2O <=> 5-Hydroxyindoleacetate + H+ + NADH (R04903, EC 1.2.1.3). Catalysed by aldehyde dehydrogenase (NAD+): GEV26_09685.

[Compounds on the reference map, across all species]
Acetyl-CoA; L-Tryptophan; Anthranilate; 2-Oxoadipate; L-Kynurenine; Indolepyruvate; Acetoacetyl-CoA; Tryptamine; Indole; Glutaryl-CoA; 3-Hydroxyanthranilate; Indole-3-acetaldehyde; 5-Hydroxy-L-tryptophan; Serotonin; Crotonoyl-CoA; Indole-3-acetate; Indole-3-ethanol; N-Acetylserotonin; 7,8-Dihydroxykynurenate; (S)-3-Hydroxybutanoyl-CoA; 7,8-Dihydro-7,8-dihydroxykynurenate; 4-(2-Aminophenyl)-2,4-dioxobutanoate; Melatonin; 4-Hydroxy-2-quinolinecarboxylic acid; 2-Aminophenol; 2-Aminophenoxazin-3-one; N-Acetylisatin; 2-Aminomuconate; N-Acetylindoxyl; Xanthurenic acid; (Indol-3-yl)acetamide; L-Formylkynurenine; 2,3-Dihydroxyindole; Indole-3-acetaldehyde oxime; 3-Indoleacetonitrile; 3-Hydroxy-L-kynurenine; (Indol-3-yl)glycolaldehyde; gamma-Oxalocrotonate; 2-Formylaminobenzaldehyde; Quinolinate; 2-Aminomuconate semialdehyde; 2-Amino-3-carboxymuconate semialdehyde; 5-Hydroxyindoleacetaldehyde; 5-Hydroxyindoleacetate; 3-Hydroxykynurenamine; 4,8-Dihydroxyquinoline; 5-Hydroxykynurenamine; 4,6-Dihydroxyquinoline; Cinnavalininate; 5-(3'-Carboxy-3'-oxopropenyl)-4,6-dihydroxypicolinate; Formyl-N-acetyl-5-methoxykynurenamine; 6-Hydroxymelatonin; 3-Methylindolepyruvate; 4-(2-Amino-3-hydroxyphenyl)-2,4-dioxobutanoate; 5-Hydroxyindolepyruvate; Formyl-5-hydroxykynurenamine; 5-Hydroxy-N-formylkynurenine; 5-Hydroxykynurenine; 4-(2-Amino-5-hydroxyphenyl)-2,4-dioxobutanoate; Formylanthranilate; 5-(2'-Formylethyl)-4,6-dihydroxypicolinate; 5-(2'-Carboxyethyl)-4,6-dihydroxypicolinate; 5-(3'-Carboxy-3'-oxopropyl)-4,6-dihydroxypicolinate; Indoxyl; 5-Methoxytryptamine; 5-Methoxyindoleacetate; 6-Hydroxykynurenate; 8-Methoxykynurenate; 3-Methoxyanthranilate; 5-Hydroxyindoleacetylglycine; 3-Methyldioxyindole; 2-Formaminobenzoylacetate; Glucobrassicin; N-Methylserotonin; N-Methyltryptamine; Skatole; Picolinic acid; Indolylmethylthiohydroximate; Indolylmethyl-desulfoglucosinolate; S-(Indolylmethylthiohydroximoyl)-L-cysteine; N-Hydroxyl-tryptamine; (R)-(Indol-3-yl)lactate; 2-Oxoindole-3-acetate; Didemethylasterriquinone D

[Related pathways]
* Glycolysis / Gluconeogenesis; Benzoate degradation; Phenylalanine, tyrosine and tryptophan biosynthesis; Aminobenzoate degradation; Nicotinate and nicotinamide metabolism
